Organism: Saccharothrix violaceirubra. Proteins placed by automatic annotation (unreviewed entries).

Sub-pathway: sn-glycerol 3-phosphate from glycerol
Step 1 of 1: glycerol kinase (EC 2.7.1.30). Genes: glpK (F4559_000463, A0A7W7SY85)
  glycerol + ATP = sn-glycerol 3-phosphate + ADP + H(+) [RHEA:21644]

Pathway: glycerol degradation via glycerol kinase pathway (polyol metabolism) in Saccharothrix violaceirubra.
